One subsystem of EMBL GEMs Tomitella biformata AHU 1821, a genome-scale metabolic model of Tomitella biformata AHU 1821: 6 reactions and 4 genes.
The model file names no subsystems; reactions are grouped by the subsystem or pathway that their identifiers have in BiGG, VMH, KEGG or MetaCyc, so a group may be only a fragment of its pathway.

1. 4 Hydroxyphenylpyruvateoxygen oxidoreductase, EC 1.13.11.27
   3-(4-Hydroxyphenyl)pyruvate + O2 => CO2 + Homogentisate  (cytosol)

2. Homogentisateoxygen 1 2 oxidoreductase  decyclizing, EC 1.13.11.5
   O2 + Homogentisate => H+ + 4 Maleylacetoacetate  (cytosol)
   Genes: WP_024795784.1

3. Maleylacetoacetate isomerase, EC 5.2.1.2
   4 Maleylacetoacetate => 4 Fumarylacetoacetate  (cytosol)

4. Fumarylacetoacetase, EC 3.7.1.2
   H2O + 4 Fumarylacetoacetate => Acetoacetate + Fumarate + H+  (cytosol)
   Genes: WP_024795659.1

5. 2-hydroxyhepta-2,4-diene-1,7-dioate isomerase
   2-Hydroxyhepta-2-4-dienedioate <=> 2-Oxohept-3-ene-1,7-dioate  (cytosol)
   Genes: WP_024796656.1

6. 2-oxo-hept-3-ene-1,7-dioate hydratase, EC 4.2.1.-
   H2O + 2-Oxohept-3-ene-1,7-dioate => 2,4-Dihydroxyhept-2-enedioate  (cytosol)
   Genes: WP_024795212.1

Genes: WP_024795659.1, WP_024795784.1, WP_024796656.1, WP_024795212.1

Subsystem: Tyrosine metabolism